Organism: Phyllostachys edulis
Source: MosobambooCyc enzyme list, placed on PMN pathways by enzyme name (computationally predicted pathway/genome database)

Reaction steps:
1. (3S)-2,3-epoxy-2,3-dihydrosqualene => β-amyrin (EC 5.4.99.39)
   enzyme: beta-amyrin synthase, encoded by PH02Gene48730, PH02Gene49482
2. (3S)-2,3-epoxy-2,3-dihydrosqualene => cycloartenol (EC 5.4.99.8)
   enzyme: cycloartenol synthase, encoded by PH02Gene29384, PH02Gene14338, PH02Gene14341, PH02Gene14342

Genes (6): PH02Gene48730, PH02Gene49482, PH02Gene29384, PH02Gene14338, PH02Gene14341, PH02Gene14342

This is the pathway avenacin biosynthesis, initial reactions

Identifier: PWY-6115
Pathway class: Triterpenoid Biosynthesis
Linked pathways: cycloartenol -> phytosterol biosynthesis (plants); (3S)-2,3-epoxy-2,3-dihydrosqualene -> epoxysqualene biosynthesis
Evidence in the reference record: computational

Summary (from the reference record of this pathway):
avenacin is a antifungal saponins in which the aglycones are β-amyrin-derived pentacyclic triterpenoids esterified with either N-methylanthranilic acid or benzoic acid, and the sugar unit is a branched trisaccharide. They are found exclusively in Avena oat roots and have been implicated in the resistance of Avena seedlings to the fungal soil pathogen Gaeumannomyces graminis var. tritici, the causal agent of `take-all' disease of wheat and barley. The pentacyclic triterpenoid part of the avenacins, in common with the tetracyclic triterpenoid ring system of the phytosterols and their conjugates, is formed from mevalonic acid by way of isopentenyl diphosphate, farnesyl diphosphate and 2,3-oxidosqualene. The avenacin and phytosterol pathways then diverge with the cyclization of (3S)-2,3-epoxy-2,3-dihydrosqualene to form the β-amyrin needed for avenacin biosynthesis and the cycloartenol needed for phytosterol biosynthesis. The formation of avenacin from β-amyrin requires: (i) extensive oxyfunctionalization of the pentacyclic triterpenoid nucleus of b- amyrin, (ii) esterification of the partly or fully functionalized β-amyrin nucleus with either N-methylanthranilic acid, avenacin A-1 and B-1 or benzoic acid avenacin A-2 and B-2 [PMID 10872206].
